MapMan bin: Cellular respiration > oxidative phosphorylation > NADH dehydrogenase complex > non-core modules > beta subcomplex > component NDUFB1/MNLL
Species: Marchantia polymorpha
Database: MapMan bin assignment (MapMan store resource 538)
Identifier: 2.4.1.4.2.1
Parent bin: Cellular respiration > oxidative phosphorylation > NADH dehydrogenase complex > non-core modules > beta subcomplex

Genes assigned to this bin (1):
- mapoly0008s0024
